External stimuli response > salinity > SOS (Salt Overly Sensitive) signalling pathway > SOS3-SOS2 signalling > calcium-dependent SOS2 activator (SOS3)
Oryza sativa ssp. japonica, MapMan bin assignment (PLAZA 5.0)

Identifier: 26.6.1.1.1
Parent bin: External stimuli response > salinity > SOS (Salt Overly Sensitive) signalling pathway > SOS3-SOS2 signalling

Genes assigned to this bin (2):
- LOC107276173 (calcineurin B-like protein 8)
- LOC107276277 (calcineurin B-like protein 7)
